A KEGG organism pathway
Organism: Rhodoluna sp. KAS3 (Prokaryotes > Bacteria > Actinomycetota > Rhodoluna)
The steps and any description are KEGG's general ones. This genome's genes are matched to them by orthology.
Only part of this genome's gene assignments is listed here.

Genes
* ligA1 (RKAS3_08080): DNA ligase (NAD+) [K01972; EC 6.5.1.2]
* dnaG (RKAS3_07150): DNA primase [K02316; EC 2.7.7.101]
* polA (RKAS3_05870): DNA polymerase I [K02335; EC 2.7.7.7]
* dnaN (RKAS3_00020): DNA polymerase III subunit beta [K02338; EC 2.7.7.7]
* RKAS3_05500: 3'-5' exonuclease [K02342; EC 2.7.7.7]

The pathway described above: DNA replication - Rhodoluna sp. KAS3
KEGG pathway rhok03030
Class: Genetic Information Processing > Replication and repair
